Pentose and glucuronate interconversions - Chondrus crispus (carragheen)
KEGG pathway ccp00040
Organism: Chondrus crispus (carragheen) (Eukaryotes > Plants > Red algae > Florideophyceae)
The steps and any description are KEGG's general ones. This genome's genes are matched to them by orthology.
Only part of this genome's gene assignments is listed here.
Class: Metabolism > Carbohydrate metabolism

[Reactions]
* UDP-glucose <=> UDP-glucuronate. UDP-glucose + H2O + 2 NAD+ <=> UDP-glucuronate + 2 NADH + 2 H+ (R00286, EC 1.1.1.22). Catalysed by UDPglucose 6-dehydrogenase: CHC_T00008869001.
* D-Glucose 1-phosphate => UDP-glucose. UTP + D-Glucose 1-phosphate <=> Diphosphate + UDP-glucose (R00289, EC 2.7.7.9). Catalysed by UTP--glucose-1-phosphate uridylyltransferase: CHC_T00009281001.
* D-Glucuronate <=> D-Glucuronate 1-phosphate. ATP + D-Glucuronate <=> ADP + D-Glucuronate 1-phosphate (R01476, EC 2.7.1.43). Catalysed by glucuronokinase: CHC_T00000045001.
* D-Ribulose 5-phosphate <=> D-Xylulose 5-phosphate (R01529, EC 5.1.3.1). Catalysed by ribulose-phosphate 3-epimerase: CHC_T00006121001, CHC_T00008270001.
